Beta oxidation of even-chain fatty acids (mitochondrial) in Monodelphis domestica
Subsystem of 13616 (GEMsforTrophicLevels), a genome-scale metabolic model of Monodelphis domestica. It holds 59 reactions and 13 genes.

- docosanoyl-CoA + FAD => (2E)-docosenoyl-CoA + FADH2 in the mitochondria. Medium-Chain Acyl Coenzyme A Dehydrogenase (EC 1.3.8.7, 1.3.8.8, 1.3.8.9, 1.3.99.-), encoded by ACADVL or ACAD9 or ACADL or ACADM.
- (2E)-docosenoyl-CoA + H2O => 3-hydroxydocosanoyl-CoA in the mitochondria. Enoyl Coenzyme A Hydratase (EC 4.2.1.17), encoded by EHHADH and ECHS1 and HADHA.
- 3-hydroxydocosanoyl-CoA + NAD+ => 3-oxodocosanoyl-CoA + H+ + NADH in the mitochondria. 3-Hydroxyacyl Coenzyme A Dehydrogenase (EC 1.1.1.35, 1.1.1.211), encoded by HADHA and HADH and HSD17B10.
- 3-oxodocosanoyl-CoA + CoA => acetyl-CoA + eicosanoyl-CoA in the mitochondria. Acetyl Coenzyme A C-Acyltransferase (EC 2.3.1.16, 1.1.1.211), encoded by ACAA2 and HADHB and HADHA.
- eicosanoyl-CoA + FAD => (2E)-eicosenoyl-CoA + FADH2 in the mitochondria. Medium-Chain Acyl Coenzyme A Dehydrogenase (EC 1.3.8.7, 1.3.8.8, 1.3.8.9, 1.3.99.-), encoded by ACADVL or ACAD9 or ACADL or ACADM.
- (2E)-eicosenoyl-CoA + H2O => 3-hydroxyeicosanoyl-CoA in the mitochondria. Enoyl Coenzyme A Hydratase (EC 4.2.1.17), encoded by EHHADH and ECHS1 and HADHA.
- 3-hydroxyeicosanoyl-CoA + NAD+ => 3-oxoeicosanoyl-CoA + H+ + NADH in the mitochondria. 3-Hydroxyacyl Coenzyme A Dehydrogenase (EC 1.1.1.35, 1.1.1.211), encoded by HADHA and HADH and HSD17B10.
- 3-oxoeicosanoyl-CoA + CoA => acetyl-CoA + stearoyl-CoA in the mitochondria. Acetyl Coenzyme A C-Acyltransferase (EC 2.3.1.16, 1.1.1.211), encoded by ACAA2 and HADHB and HADHA.
- FAD + stearoyl-CoA => (2E)-octadecenoyl-CoA + FADH2 in the mitochondria. Medium-Chain Acyl Coenzyme A Dehydrogenase (EC 1.3.8.7, 1.3.8.8, 1.3.8.9, 1.3.99.-), encoded by ACADVL or ACAD9 or ACADL or ACADM.
- (2E)-octadecenoyl-CoA + H2O => 3-hydroxyoctadecanoyl-CoA in the mitochondria. Enoyl Coenzyme A Hydratase (EC 4.2.1.17), encoded by EHHADH and ECHS1 and HADHA.
- 3-hydroxyoctadecanoyl-CoA + NAD+ => 3-oxooctadecanoyl-CoA + H+ + NADH in the mitochondria. 3-Hydroxyacyl Coenzyme A Dehydrogenase (EC 1.1.1.35, 1.1.1.211), encoded by HADHA and HADH and HSD17B10.
- 3-oxooctadecanoyl-CoA + CoA => acetyl-CoA + palmitoyl-CoA in the mitochondria. HMR_3118 (EC 2.3.1.16, 1.1.1.211), encoded by ACAA2 and HADHB and HADHA.
- FAD + palmitoyl-CoA => (2E)-hexadecenoyl-CoA + FADH2 in the mitochondria. HMR_3121 (EC 1.3.8.7, 1.3.8.8, 1.3.8.9, 1.3.99.-), encoded by ACADVL or ACAD9 or ACADL or ACADM. PMID 13295225, 1540149.
- (2E)-hexadecenoyl-CoA + H2O => (S)-3-hydroxyhexadecanoyl-CoA in the mitochondria. HMR_3122 (EC 4.2.1.17), encoded by EHHADH and ECHS1 and HADHA. PMID 8012501, 8188243, 1550553.
- (S)-3-hydroxyhexadecanoyl-CoA + NAD+ => 3-oxopalmitoyl-CoA + H+ + NADH in the mitochondria. HMR_3123 (EC 1.1.1.35, 1.1.1.211), encoded by HADHA and HADH and HSD17B10. PMID 10231530, 10329704, 1550553, 1651711, 7150615, 8188243, 8687463, 9553139.
- 3-oxopalmitoyl-CoA + CoA => acetyl-CoA + myristoyl-CoA in the mitochondria. HMR_3125 (EC 2.3.1.16, 1.1.1.211), encoded by ACAA2 and HADHB and HADHA. PMID 10706581, 1121274, 1679347, 3194209, 6378901, 8241273.
- FAD + myristoyl-CoA => (2E)-tetradecenoyl-CoA + FADH2 in the mitochondria. Medium-Chain Acyl Coenzyme A Dehydrogenase (EC 1.3.8.7, 1.3.8.8, 1.3.8.9, 1.3.99.-), encoded by ACADVL or ACAD9 or ACADL or ACADM. PMID 13295225, 1540149.
- (2E)-tetradecenoyl-CoA + H2O => (S)-3-hydroxytetradecanoyl-CoA in the mitochondria. HMR_3129 (EC 4.2.1.17), encoded by EHHADH and ECHS1 and HADHA. PMID 8012501, 8188243, 1550553.
- (S)-3-hydroxytetradecanoyl-CoA + NAD+ => 3-oxotetradecanoyl-CoA + H+ + NADH in the mitochondria. HMR_3130 (EC 1.1.1.35, 1.1.1.211), encoded by HADHA and HADH and HSD17B10. PMID 10231530, 10329704, 1550553, 1651711, 7150615, 8188243, 8687463, 9553139.
- 3-oxotetradecanoyl-CoA + CoA => acetyl-CoA + lauroyl-CoA in the mitochondria. HMR_3132 (EC 2.3.1.16, 1.1.1.211), encoded by ACAA2 and HADHB and HADHA. PMID 1121274, 1679347, 3194209, 6378901, 8241273, 1550553.
- FAD + lauroyl-CoA => (2E)-dodecenoyl-CoA + FADH2 in the mitochondria. HMR_3135 (EC 1.3.8.7, 1.3.8.8, 1.3.8.9, 1.3.99.-), encoded by ACADVL or ACAD9 or ACADL or ACADM. PMID 13295225, 1540149.
- (2E)-dodecenoyl-CoA + H2O => (S)-3-hydroxydodecanoyl-CoA in the mitochondria. HMR_3136 (EC 4.2.1.17), encoded by EHHADH and ECHS1 and HADHA. PMID 8012501, 8188243, 13295248.
- (S)-3-hydroxydodecanoyl-CoA + NAD+ => 3-oxododecanoyl-CoA + H+ + NADH in the mitochondria. HMR_3137 (EC 1.1.1.35, 1.1.1.211), encoded by HADHA and HADH and HSD17B10. PMID 10231530, 10329704, 1550553, 1651711, 7150615, 8188243, 8687463, 9553139.
- 3-oxododecanoyl-CoA + CoA => acetyl-CoA + decanoyl-CoA in the mitochondria. HMR_3139 (EC 2.3.1.16, 1.1.1.211), encoded by ACAA2 and HADHB and HADHA. PMID 1121274, 1679347, 3194209, 6378901, 8241273, 1550553.
- decanoyl-CoA + FAD => (2E)-decenoyl-CoA + FADH2 in the mitochondria. HMR_3142 (EC 1.3.8.7, 1.3.99.-), encoded by ACAD9 or ACADM. PMID 13295225, 3597357.
- (2E)-decenoyl-CoA + H2O => (S)-hydroxydecanoyl-CoA in the mitochondria. HMR_3143 (EC 4.2.1.17), encoded by EHHADH and ECHS1 and HADHA. PMID 8012501, 8188243, 13295248.
- (S)-hydroxydecanoyl-CoA + NAD+ => 3-oxodecanoyl-CoA + H+ + NADH in the mitochondria. HMR_3144 (EC 1.1.1.35, 1.1.1.211), encoded by HADHA and HADH and HSD17B10. PMID 10231530, 10329704, 1550553, 1651711, 7150615, 8188243, 8687463, 9553139.
- 3-oxodecanoyl-CoA + CoA => acetyl-CoA + octanoyl-CoA in the mitochondria. HMR_3146 (EC 2.3.1.16, 1.1.1.211), encoded by ACAA2 and HADHB and HADHA. PMID 1121274, 1679347, 3194209, 6378901, 8241273, 1550553.
- FAD + octanoyl-CoA => (2E)-octenoyl-CoA + FADH2 in the mitochondria. Medium-Chain Acyl Coenzyme A Dehydrogenase (EC 1.3.8.7, 1.3.99.-), encoded by ACAD9 or ACADM. PMID 13295225, 3597357.
- (2E)-octenoyl-CoA + H2O => (S)-hydroxyoctanoyl-CoA in the mitochondria. HMR_3150 (EC 4.2.1.17), encoded by EHHADH and ECHS1 and HADHA. PMID 8012501, 8188243, 13295248.
- (S)-hydroxyoctanoyl-CoA + NAD+ => 3-oxooctanoyl-CoA + H+ + NADH in the mitochondria. HMR_3151 (EC 1.1.1.35, 1.1.1.211), encoded by HADHA and HADH and HSD17B10. PMID 10231530, 10329704, 1550553, 1651711, 7150615, 8188243, 8687463, 9553139.
- 3-oxooctanoyl-CoA + CoA => acetyl-CoA + hexanoyl-CoA in the mitochondria. HMR_3153 (EC 2.3.1.16, 1.1.1.211), encoded by ACAA2 and HADHB and HADHA. PMID 1121274, 1679347, 3194209, 6378901, 8241273, 1550553.
- FAD + hexanoyl-CoA => (2E)-hexenoyl-CoA + FADH2 in the mitochondria. HMR_3156 (EC 1.3.8.5), encoded by ACADSB. PMID 13295225, 3597357.
- (2E)-hexenoyl-CoA + H2O => (S)-hydroxyhexanoyl-CoA in the mitochondria. HMR_3157 (EC 4.2.1.17), encoded by EHHADH and ECHS1 and HADHA. PMID 8012501, 8188243.
- (S)-hydroxyhexanoyl-CoA + NAD+ => 3-oxohexanoyl-CoA + H+ + NADH in the mitochondria. HMR_3158 (EC 1.1.1.35, 1.1.1.211), encoded by HADHA and HADH and HSD17B10. PMID 10231530, 10329704, 1550553, 1651711, 7150615, 8188243, 8687463, 9553139.
- 3-oxohexanoyl-CoA + CoA => acetyl-CoA + butyryl-CoA in the mitochondria. HMR_3160 (EC 2.3.1.16, 1.1.1.211), encoded by ACAA2 and HADHB and HADHA. PMID 10806397, 1121274, 1679347, 1735445, 1979337, 2048733, 3194209, 6378901, 8241273, 1550553.
- (9E)-tetradecenoyl-CoA + 6 CoA + 5 FAD + 6 H2O + 6 NAD+ => 7 acetyl-CoA + 5 FADH2 + 6 H+ + 6 NADH in the mitochondria. Enoyl Coenzyme A Hydratase (EC 4.2.1.17, 1.1.1.35, 1.1.1.211, 1.3.8.7, 1.3.8.8, 1.3.8.9, 2.3.1.16), encoded by ACAA2 or ACADVL or ACAD9 or ECHS1 or HADHB or HADHA or ACADL or ACADM or HADH or HSD17B10 or ACAA1.
- (13Z)-octadecenoyl-CoA + 8 CoA + 7 FAD + 8 H2O + 8 NAD+ => 9 acetyl-CoA + 7 FADH2 + 8 H+ + 8 NADH in the mitochondria. Enoyl Coenzyme A Hydratase (EC 4.2.1.17, 1.1.1.35, 1.1.1.211, 1.3.8.7, 1.3.8.8, 1.3.8.9, 2.3.1.16), encoded by ACAA2 or ACADVL or ACAD9 or ECHS1 or HADHB or HADHA or ACADL or ACADM or HADH or HSD17B10 or ACAA1.
- (9E)-octadecenoyl-CoA + 8 CoA + 7 FAD + 8 H2O + 8 NAD+ => 9 acetyl-CoA + 7 FADH2 + 8 H+ + 8 NADH in the mitochondria. Enoyl Coenzyme A Hydratase (EC 4.2.1.17, 1.1.1.35, 1.1.1.211, 1.3.8.7, 1.3.8.8, 1.3.8.9, 2.3.1.16), encoded by ACAA2 or ACADVL or ACAD9 or ECHS1 or HADHB or HADHA or ACADL or ACADM or HADH or HSD17B10 or ACAA1.
- (7Z)-octadecenoyl-CoA + 8 CoA + 7 FAD + 8 H2O + 8 NAD+ => 9 acetyl-CoA + 7 FADH2 + 8 H+ + 8 NADH in the mitochondria. Enoyl Coenzyme A Hydratase (EC 4.2.1.17, 1.1.1.35, 1.1.1.211, 1.3.8.7, 1.3.8.8, 1.3.8.9, 2.3.1.16), encoded by ACAA2 or ACADVL or ACAD9 or ECHS1 or HADHB or HADHA or ACADL or ACADM or HADH or HSD17B10 or ACAA1.
- (6Z,9Z)-octadecadienoyl-CoA + 8 CoA + 6 FAD + 8 H2O + 8 NAD+ => 9 acetyl-CoA + 6 FADH2 + 8 H+ + 8 NADH in the mitochondria. Enoyl Coenzyme A Hydratase (EC 4.2.1.17, 1.1.1.35, 1.1.1.211, 1.3.8.7, 1.3.8.8, 1.3.8.9, 2.3.1.16), encoded by ACAA2 or ACADVL or ACAD9 or ECHS1 or HADHB or HADHA or ACADL or ACADM or HADH or HSD17B10 or ACAA1.
- 9-eicosenoyl-CoA + 9 CoA + 8 FAD + 9 H2O + 9 NAD+ => 10 acetyl-CoA + 8 FADH2 + 9 H+ + 9 NADH in the mitochondria. Enoyl Coenzyme A Hydratase (EC 4.2.1.17, 1.1.1.35, 1.1.1.211, 1.3.8.7, 1.3.8.8, 1.3.8.9, 2.3.1.16), encoded by ACAA2 or ACADVL or ACAD9 or ECHS1 or HADHB or HADHA or ACADL or ACADM or HADH or HSD17B10 or ACAA1.
- (8Z,11Z)-eicosadienoyl-CoA + 9 CoA + 7 FAD + 9 H2O + 9 NAD+ => 10 acetyl-CoA + 7 FADH2 + 9 H+ + 9 NADH in the mitochondria. Enoyl Coenzyme A Hydratase (EC 4.2.1.17, 1.1.1.35, 1.1.1.211, 1.3.8.7, 1.3.8.8, 1.3.8.9, 2.3.1.16), encoded by ACAA2 or ACADVL or ACAD9 or ECHS1 or HADHB or HADHA or ACADL or ACADM or HADH or HSD17B10 or ACAA1.
- (5Z,8Z,11Z)-eicosatrienoyl-CoA + 9 CoA + 6 FAD + 9 H2O + 9 NAD+ => 10 acetyl-CoA + 6 FADH2 + 9 H+ + 9 NADH in the mitochondria. Enoyl Coenzyme A Hydratase (EC 4.2.1.17, 1.1.1.35, 1.1.1.211, 1.3.8.7, 1.3.8.8, 1.3.8.9, 2.3.1.16), encoded by ACAA2 or ACADVL or ACAD9 or ECHS1 or HADHB or HADHA or ACADL or ACADM or HADH or HSD17B10 or ACAA1.
- (11Z)-docosenoyl-CoA + 10 CoA + 9 FAD + 10 H2O + 10 NAD+ => 11 acetyl-CoA + 9 FADH2 + 10 H+ + 10 NADH in the mitochondria. Enoyl Coenzyme A Hydratase (EC 4.2.1.17, 1.1.1.35, 1.1.1.211, 1.3.8.7, 1.3.8.8, 1.3.8.9, 2.3.1.16), encoded by ACAA2 or ACADVL or ACAD9 or ECHS1 or HADHB or HADHA or ACADL or ACADM or HADH or HSD17B10 or ACAA1.
- (7Z,10Z,13Z,16Z)-docosatetraenoyl-CoA + 10 CoA + 6 FAD + 10 H2O + 10 NAD+ => 11 acetyl-CoA + 6 FADH2 + 10 H+ + 10 NADH in the mitochondria. Enoyl Coenzyme A Hydratase (EC 4.2.1.17, 1.1.1.35, 1.1.1.211, 1.3.8.7, 1.3.8.8, 1.3.8.9, 2.3.1.16), encoded by ACAA2 or ACADVL or ACAD9 or ECHS1 or HADHB or HADHA or ACADL or ACADM or HADH or HSD17B10 or ACAA1.
- (4Z,7Z,10Z,13Z,16Z)-docosapentaenoyl-CoA + 10 CoA + 5 FAD + 10 H2O + 10 NAD+ => 11 acetyl-CoA + 5 FADH2 + 10 H+ + 10 NADH in the mitochondria. Enoyl Coenzyme A Hydratase (EC 4.2.1.17, 1.1.1.35, 1.1.1.211, 1.3.8.7, 1.3.8.8, 1.3.8.9, 2.3.1.16), encoded by ACAA2 or ACADVL or ACAD9 or ECHS1 or HADHB or HADHA or ACADL or ACADM or HADH or HSD17B10 or ACAA1.
- (11Z,14Z)-eicosadienoyl-CoA + 9 CoA + 7 FAD + 9 H2O + 9 NAD+ => 10 acetyl-CoA + 7 FADH2 + 9 H+ + 9 NADH in the mitochondria. Enoyl Coenzyme A Hydratase (EC 4.2.1.17, 1.1.1.35, 1.1.1.211, 1.3.8.7, 1.3.8.8, 1.3.8.9, 2.3.1.16), encoded by ACAA2 or ACADVL or ACAD9 or ECHS1 or HADHB or HADHA or ACADL or ACADM or HADH or HSD17B10 or ACAA1.
- (13Z,16Z)-docosadienoyl-CoA + 10 CoA + 8 FAD + 10 H2O + 10 NAD+ => 11 acetyl-CoA + 8 FADH2 + 10 H+ + 10 NADH in the mitochondria. Enoyl Coenzyme A Hydratase (EC 4.2.1.17, 1.1.1.35, 1.1.1.211, 1.3.8.7, 1.3.8.8, 1.3.8.9, 2.3.1.16), encoded by ACAA2 or ACADVL or ACAD9 or ECHS1 or HADHB or HADHA or ACADL or ACADM or HADH or HSD17B10 or ACAA1.
- 10,13,16-docosatrienoyl-CoA + 10 CoA + 7 FAD + 10 H2O + 10 NAD+ => 11 acetyl-CoA + 7 FADH2 + 10 H+ + 10 NADH in the mitochondria. Enoyl Coenzyme A Hydratase (EC 4.2.1.17, 1.1.1.35, 1.1.1.211, 1.3.8.7, 1.3.8.8, 1.3.8.9, 2.3.1.16), encoded by ACAA2 or ACADVL or ACAD9 or ECHS1 or HADHB or HADHA or ACADL or ACADM or HADH or HSD17B10 or ACAA1.
- 8 CoA + 5 FAD + 8 H2O + linolenoyl-CoA + 8 NAD+ => 9 acetyl-CoA + 5 FADH2 + 8 H+ + 8 NADH in the mitochondria. Enoyl Coenzyme A Hydratase (EC 4.2.1.17, 1.1.1.35, 1.1.1.211, 1.3.8.7, 1.3.8.8, 1.3.8.9, 2.3.1.16), encoded by ACAA2 or ACADVL or ACAD9 or ECHS1 or HADHB or HADHA or ACADL or ACADM or HADH or HSD17B10 or ACAA1.
- (6Z,9Z,12Z,15Z)-octadecatetraenoyl-CoA + 8 CoA + 4 FAD + 8 H2O + 8 NAD+ => 9 acetyl-CoA + 4 FADH2 + 8 H+ + 8 NADH in the mitochondria. Enoyl Coenzyme A Hydratase (EC 4.2.1.17, 1.1.1.35, 1.1.1.211, 1.3.8.7, 1.3.8.8, 1.3.8.9, 2.3.1.16), encoded by ACAA2 or ACADVL or ACAD9 or ECHS1 or HADHB or HADHA or ACADL or ACADM or HADH or HSD17B10 or ACAA1.
- (8Z,11Z,14Z,17Z)-eicosatetraenoyl-CoA + 9 CoA + 5 FAD + 9 H2O + 9 NAD+ => 10 acetyl-CoA + 5 FADH2 + 9 H+ + 9 NADH in the mitochondria. Enoyl Coenzyme A Hydratase (EC 4.2.1.17, 1.1.1.35, 1.1.1.211, 1.3.8.7, 1.3.8.8, 1.3.8.9, 2.3.1.16), encoded by ACAA2 or ACADVL or ACAD9 or ECHS1 or HADHB or HADHA or ACADL or ACADM or HADH or HSD17B10 or ACAA1.
- (5Z,8Z,11Z,14Z,17Z)-eicosapentaenoyl-CoA + 9 CoA + 4 FAD + 9 H2O + 9 NAD+ => 10 acetyl-CoA + 4 FADH2 + 9 H+ + 9 NADH in the mitochondria. Enoyl Coenzyme A Hydratase (EC 4.2.1.17, 1.1.1.35, 1.1.1.211, 1.3.8.7, 1.3.8.8, 1.3.8.9, 2.3.1.16), encoded by ACAA2 or ACADVL or ACAD9 or ECHS1 or HADHB or HADHA or ACADL or ACADM or HADH or HSD17B10 or ACAA1.
- (7Z,10Z,13Z,16Z,19Z)-docosapentaenoyl-CoA + 10 CoA + 5 FAD + 10 H2O + 10 NAD+ => 11 acetyl-CoA + 5 FADH2 + 10 H+ + 10 NADH in the mitochondria. Enoyl Coenzyme A Hydratase (EC 4.2.1.17, 1.1.1.35, 1.1.1.211, 1.3.8.7, 1.3.8.8, 1.3.8.9, 2.3.1.16), encoded by ACAA2 or ACADVL or ACAD9 or ECHS1 or HADHB or HADHA or ACADL or ACADM or HADH or HSD17B10 or ACAA1.
- (4Z,7Z,10Z,13Z,16Z,19Z)-docosahexaenoyl-CoA + 10 CoA + 4 FAD + 10 H2O + 10 NAD+ => 11 acetyl-CoA + 4 FADH2 + 10 H+ + 10 NADH in the mitochondria. HMR_3430 (EC 4.2.1.17, 1.1.1.35, 1.1.1.211, 1.3.8.7, 1.3.8.8, 1.3.8.9, 2.3.1.16), encoded by ACAA2 or ACADVL or ACAD9 or ECHS1 or HADHB or HADHA or ACADL or ACADM or HADH or HSD17B10 or ACAA1.
- (11Z,14Z,17Z)-eicosatrienoyl-CoA + 9 CoA + 6 FAD + 9 H2O + 9 NAD+ => 10 acetyl-CoA + 6 FADH2 + 9 H+ + 9 NADH in the mitochondria. Enoyl Coenzyme A Hydratase (EC 4.2.1.17, 1.1.1.35, 1.1.1.211, 1.3.8.7, 1.3.8.8, 1.3.8.9, 2.3.1.16), encoded by ACAA2 or ACADVL or ACAD9 or ECHS1 or HADHB or HADHA or ACADL or ACADM or HADH or HSD17B10 or ACAA1.
- 13,16,19-docosatrienoyl-CoA + 10 CoA + 7 FAD + 10 H2O + 10 NAD+ => 11 acetyl-CoA + 7 FADH2 + 10 H+ + 10 NADH in the mitochondria. Enoyl Coenzyme A Hydratase (EC 4.2.1.17, 1.1.1.35, 1.1.1.211, 1.3.8.7, 1.3.8.8, 1.3.8.9, 2.3.1.16), encoded by ACAA2 or ACADVL or ACAD9 or ECHS1 or HADHB or HADHA or ACADL or ACADM or HADH or HSD17B10 or ACAA1.
- 10,13,16,19-docosatetraenoyl-CoA + 10 CoA + 6 FAD + 10 H2O + 10 NAD+ => 11 acetyl-CoA + 6 FADH2 + 10 H+ + 10 NADH in the mitochondria. Enoyl Coenzyme A Hydratase (EC 4.2.1.17, 1.1.1.35, 1.1.1.211, 1.3.8.7, 1.3.8.8, 1.3.8.9, 2.3.1.16), encoded by ACAA2 or ACADVL or ACAD9 or ECHS1 or HADHB or HADHA or ACADL or ACADM or HADH or HSD17B10 or ACAA1.

Genes: ACADVL, ACAD9, ACADL, ACADM, EHHADH, ECHS1, HADHA, HADH, HSD17B10, ACAA2, HADHB, ACADSB, ACAA1